# Butanoate metabolism - Edwardsiella piscicida EIB202
KEGG pathway etr00650
Organism: Edwardsiella piscicida EIB202 (Prokaryotes > Bacteria > Enterobacteria > Edwardsiella)
Projected from a reference pathway through KEGG orthologs, so not all of it need apply to this organism.
Class: Metabolism > Carbohydrate metabolism

[Reactions]
  Acetyl-CoA <=> Acetoacetyl-CoA. 2 Acetyl-CoA <=> CoA + Acetoacetyl-CoA (R00238, EC 2.3.1.9). Catalysed by acetyl-CoA C-acetyltransferase: ETAE_2015, ETAE_2121.
  Acetoacetyl-CoA <=> Acetoacetate. Acetoacetyl-CoA + Acetate <=> Acetoacetate + Acetyl-CoA (R01359, EC 2.8.3.8). Catalysed by acetate CoA/acetoacetate CoA-transferase alpha subunit: atoD (ETAE_2012), pcaI (ETAE_2119); acetate CoA/acetoacetate CoA-transferase beta subunit: atoA1 (ETAE_2013), atoA2 (ETAE_2120).
  Succinate <=> Fumarate. Quinone + Succinate <=> Hydroquinone + Fumarate (R02164, EC 1.3.5.1). Catalysed by succinate dehydrogenase flavoprotein subunit: sdhA (ETAE_2586); succinate dehydrogenase iron-sulfur subunit: sdhB (ETAE_2585); succinate dehydrogenase cytochrome b subunit: sdhC (ETAE_2588); succinate dehydrogenase membrane anchor subunit: sdhD (ETAE_2587); succinate dehydrogenase flavoprotein subunit: frdA (ETAE_0338); succinate dehydrogenase iron-sulfur subunit: frdB (ETAE_0337); succinate dehydrogenase subunit C: frdC (ETAE_0336).
  Butanal => Butanoyl-CoA. Butanal + CoA + NAD+ <=> Butanoyl-CoA + NADH + H+ (R01172, EC 1.2.1.10). Catalysed by acetaldehyde dehydrogenase / alcohol dehydrogenase: adhE (ETAE_1508).
  Crotonoyl-CoA => Butanoyl-CoA. Butanoyl-CoA + NAD+ <=> Crotonoyl-CoA + NADH + H+ (R01171, EC 1.3.1.44). Catalysed by enoyl-[acyl-carrier protein] reductase / trans-2-enoyl-CoA reductase (NAD+): ETAE_1876.
  Butanoyl-CoA <=> Butanoic acid. Butanoyl-CoA + Acetate <=> Butanoic acid + Acetyl-CoA (R01179, EC 2.8.3.8). Catalysed by acetate CoA/acetoacetate CoA-transferase alpha subunit: atoD, pcaI; acetate CoA/acetoacetate CoA-transferase beta subunit: atoA1, atoA2.
